One subsystem of AGORA2 Mageeibacillus indolicus 0009 5, a genome-scale metabolic model of Mageeibacillus indolicus 0009 5, version 2.01: 109 reactions and 98 genes.
Reactions are grouped by the subsystem they have in other AGORA2 strains.

1. Demand for ATP, Cytosolic
   ATP + H2O => ADP + H+ + phosphate  (cytoplasm)

2. DNA replication
   => DNA replication  (cytoplasm)
   Genes: HMPREF1632_RS01010 and HMPREF1632_RS00655 and HMPREF1632_RS02940 and HMPREF1632_RS06335 and HMPREF1632_RS01005 and HMPREF1632_RS02780 and HMPREF1632_RS02020 and HMPREF1632_RS00305 and HMPREF1632_RS03045 and HMPREF1632_RS00310 and HMPREF1632_RS07520 and HMPREF1632_RS06780 and HMPREF1632_RS00290 and HMPREF1632_RS00660 and HMPREF1632_RS01985 and HMPREF1632_RS01285 and HMPREF1632_RS01660 and (HMPREF1632_RS01655 or HMPREF1632_RS03170)

3. Protein biosynthesis
   => Protein biosynthesis  (cytoplasm)
   Genes: HMPREF1632_RS04595 and HMPREF1632_RS03645 and HMPREF1632_RS01960 and HMPREF1632_RS04235 and HMPREF1632_RS04590 and HMPREF1632_RS04530 and HMPREF1632_RS04930 and HMPREF1632_RS04570 and HMPREF1632_RS02475 and HMPREF1632_RS02825 and HMPREF1632_RS04865 and HMPREF1632_RS04230 and HMPREF1632_RS06845 and HMPREF1632_RS04920 and HMPREF1632_RS00845 and HMPREF1632_RS06570 and HMPREF1632_RS04550 and HMPREF1632_RS02670 and HMPREF1632_RS04560 and HMPREF1632_RS04010 and HMPREF1632_RS06450 and HMPREF1632_RS06775 and HMPREF1632_RS04425 and HMPREF1632_RS03990 and HMPREF1632_RS04925 and HMPREF1632_RS01810 and HMPREF1632_RS04555 and HMPREF1632_RS01670 and HMPREF1632_RS04585 and HMPREF1632_RS04605 and HMPREF1632_RS03025 and HMPREF1632_RS02585 and HMPREF1632_RS04545 and HMPREF1632_RS01955 and HMPREF1632_RS03650 and HMPREF1632_RS01610 and HMPREF1632_RS04475 and HMPREF1632_RS04520 and HMPREF1632_RS04535 and HMPREF1632_RS04540 and HMPREF1632_RS02675 and HMPREF1632_RS04600 and HMPREF1632_RS04950 and HMPREF1632_RS04515 and HMPREF1632_RS02835 and HMPREF1632_RS00645 and HMPREF1632_RS02360 and HMPREF1632_RS01800 and HMPREF1632_RS01110 and HMPREF1632_RS03150 and HMPREF1632_RS03390 and HMPREF1632_RS06480 and HMPREF1632_RS04470 and HMPREF1632_RS04580 and HMPREF1632_RS04455 and HMPREF1632_RS01870 and HMPREF1632_RS06490 and HMPREF1632_RS06550 and HMPREF1632_RS04565 and HMPREF1632_RS06455 and HMPREF1632_RS06865 and HMPREF1632_RS04575 and HMPREF1632_RS04465 and HMPREF1632_RS00850 and HMPREF1632_RS04525 and HMPREF1632_RS05560 and HMPREF1632_RS04510 and HMPREF1632_RS04505 and HMPREF1632_RS01155 and HMPREF1632_RS06785

4. RNA transcription
   => RNA transcription  (cytoplasm)
   Genes: HMPREF1632_RS01980 and HMPREF1632_RS03050 and HMPREF1632_RS04460 and HMPREF1632_RS04975 and HMPREF1632_RS05235 and HMPREF1632_RS00010 and HMPREF1632_RS00005 and HMPREF1632_RS03995 and HMPREF1632_RS07800

Boundary reactions, cytoplasm, leaves the system: 4-Hydroxy-benzyl alcohol; 5-deoxyribose; 5-Methylthio-D-ribose.

Boundary reactions, extracellular, both ways: meso-2,6-Diaminoheptanedioate; 4-hydroxybenzoate; Acetate; Acetaldehyde; Adenosylcobalamin; S-Adenosyl-L-homocysteine; L-alanine; L-alanyl-L-aspartate; L-alanyl-L-glutamine; L-alanyl-L-glutamate; L-alanylglycine; L-alanyl-L-histidine; L-alanyl-L-leucine; L-alanyl-L-threonine; S-Adenosyl-L-methionine; L-arabinose; L-arginine; L-aspartate; Biotin; calcium(2+); Cob(I)alamin; Cob(II)alamin; Cadmium; L-cysteinylglycine; chorismate; Citrate; Chloride; Carbon dioxide; Co2+; chromate; Cu2+; 2-deoxyadenosine; 2-deoxy-D-ribose; Ethanol; Fe3+; Folate; Formate; D-glucose; L-glutamine; L-glutamate; Glycyl-L-asparagine; Glycyl-L-aspartate; Glycerol; Gly-Cys; Glycyl-L-glutamine; Glycyl-L-glutamate; Glycylleucine; Glycyl-L-methionine; Glycylphenylalanine; Glycylproline; Glycyl-L-tyrosine; proton; Water; Hg2+; L-histidine; Hypoxanthine; L-isoleucine; Indole; potassium; L-leucine; L-lysine; Maltose; Maltohexaose; maltotriose; D-Methionine; L-methionine; L-methionyl-L-alanine; L-methionine-R-sulfoxide; L-Methionine Sulfoxide; magnesium; Mn2+; Sodium; Nicotinate; Ammonium; O2; octadecanoate (n-C18:0); Lead; L-phenylalanine; Protoheme; hydrogenphosphate; (R)-Pantothenate; Diphosphate; L-proline; Putrescine; D-ribose; Riboflavin; L-serine; Siroheme; sulfate; Spermidine; Succinate; Taurine; Thiamin; L-threonine; L-tryptophan; L-tyrosine; uracil; L-valine; Xanthine; Zinc.

Boundary reactions, cytoplasm, both ways: Produced biomass; Peptidoglycan polymer (n-1 subunits).

Subsystem: Exchange/demand reaction